Zar1
Organism: Rattus norvegicus (translated from human by orthology)
Evidence: text mining, prediction, high-throughput screens or automatic expansion of pathway diagrams; not curated as such by hand
Identifier: Q7TSX9
Protein name: Zygote arrest protein 1

Text-mined or predicted regulation:
1. Transcription factors without a cited paper, each regulates transcription of Zar1: A6KC47, Egr1 [PAZAR, DoRothEA confidence D]